RNA processing > organelle machinery > ribonuclease activities > polynucleotide phosphorylase (PNP)
Chenopodium quinoa, MapMan bin assignment (PLAZA 5.0)

Identifier: 16.11.1.1
Parent bin: RNA processing > organelle machinery > ribonuclease activities

Genes assigned to this bin (5):
- AUR62018085
- LOC110707495 (probable polyribonucleotide nucleotidyltransferase 1, chloroplastic)
- LOC110692421 (polyribonucleotide nucleotidyltransferase 2, mitochondrial-like)
- AUR62018086
- LOC110713154 (polyribonucleotide nucleotidyltransferase 2, mitochondrial-like)
